Pathway: Base excision repair - Parabacteroides johnsonii
KEGG pathway pjo03410
Organism: Parabacteroides johnsonii (Prokaryotes > Bacteria > Bacteroidota > Parabacteroides)
Genes are placed on KEGG's reference pathway by orthology. The organism may not use every step.
Class: Genetic Information Processing > Replication and repair

Genes:
  nth (LK449_09615): endonuclease III [K10773; EC 3.2.2.-, 4.2.99.18]
  ung (LK449_00490): uracil-DNA glycosylase [K03648; EC 3.2.2.27]
  ung (LK449_01655): uracil-DNA glycosylase [K03648; EC 3.2.2.27]
  mutY (LK449_03015): A/G-specific adenine glycosylase [K03575; EC 3.2.2.31]
  LK449_11605: DNA-3-methyladenine glycosylase I [K01246; EC 3.2.2.20]
  xth (LK449_04430): exodeoxyribonuclease III [K01142; EC 3.1.11.2]
  LK449_18650: endonuclease/exonuclease/phosphatase family protein [K01142; EC 3.1.11.2]
  nfo (LK449_05325): deoxyribonuclease IV [K01151; EC 3.1.21.2]
  polA (LK449_16470): DNA polymerase I [K02335; EC 2.7.7.7]
  recJ (LK449_08505): single-stranded-DNA-specific exonuclease RecJ [K07462; EC 3.1.-.-]
  ligA (LK449_06730): NAD-dependent DNA ligase LigA [K01972; EC 6.5.1.2]
